# Tyrosine Biosynthesis (SMP0391849, PW327547)

Organism: Campylobacter gracilis RM3268
Category: Metabolite Pathway / Metabolic
Propagated by homology from SMP0000826

## Summary
Tyrosine is one of the amino acid used in protein synthesis. The tyrosine biosynthesis pathways is connected with the chorismate biosynthesis pathway. Chorismate biosynthesis produce the chorismate, which can further be converted to prephenate by T-protein. Combined with cofactor, NAD, prephenate has been further converted to 4-Hydroxyphenylpyruvic acid by T-protein with generated NADH and carbon dioxide. Tyrosine aminotransferase catalyzes 4-Hydroxyphenylpyruvic acid to tyrosine, and also converts glutamic acid to oxoglutaric acid. Tyrosine will be further catalyzed into various molecules such as 2-iminoacetate, p-Cresol, 5'Deoxyadenosine and L-Methionine; or it will be exported from cell via the lysine exporter.

## Proteins
Bifunctional chorismate mutase/prephenate dehydratase

## Genes in the diagram
pheA

## Compounds and other labels in the diagram
2-iminoacetate; 4-Hydroxyphenylpyruvic acid; 5'-Deoxyadenosine; Carbon dioxide; Chorismate; Hydrogen Ion; L-Glutamic acid; L-Methionine; L-Tyrosine; NAD; NADH; NADP; NADPH; O-Phosphotyrosine; Oxoglutaric acid; p-Cresol; Phosphate; Prephenate; Protein; S-Adenosylmethionine; Thiazole; Water